EMBL GEMs Streptomyces glaucescens GLA O: Sulfur metabolism
Organism: Streptomyces glaucescens GLA O
5 reactions and 4 genes.
The model file names no subsystems; reactions are grouped by the subsystem or pathway that their identifiers have in BiGG, VMH, KEGG or MetaCyc, so a group may be only a fragment of its pathway.

- Reduced FMN + O2 + Taurine -> Aminoacetaldehyde + FMN + H+ + H2O + Sulfite in the cytosol. FMNH2 dependent monooxygenase, encoded by WP_043505535.1.
- Aminoacetaldehyde + H2O + NAD+ -> Glycine + 2 H+ + NADH in the cytosol. Aminoacetaldehyde oxidation, encoded by WP_043498530.1.
- 5 H+ + 3 NADPH + Sulfite -> 3 H2O + Hydrogen sulfide + 3 NADP+ in the cytosol. Sulfite reductase (NADPH2) (EC 1.8.1.2), no gene assigned.
- H2O + Bimane conjugated mycothiol (mtb) -> 1D-myo-inositol 2-deoxy-D-glucopyranoside + Acetyl-cystine-bimane in the cytosol. MSHAMID, encoded by WP_078957816.1.
- Acetyl-CoA + Cys-1D-myo-inositol 2-deoxy-D-glucopyranoside -> CoA + Mycothiol (reduced) in the cytosol. Mycothiol synthase, encoded by WP_043502086.1.